One subsystem of AGORA2 Paeniclostridium sordellii JGS444, a genome-scale metabolic model of Paeniclostridium sordellii JGS444, version 2.01: 12 reactions and 11 genes.
Reactions are grouped by the subsystem they have in other AGORA2 strains.

1. Cytosine Deaminase, EC 3.5.4.1
   cytosine + H2O + H+ => Ammonium + uracil  (cytoplasm)
   Genes: Paeniclostridium_sordellii_JGS444__.RAST.CDS.746 or Paeniclostridium_sordellii_JGS444__.RAST.CDS.1572

2. Pyrimidine-Nucleoside Phosphorylase (Uracil), EC 2.4.2.2, 2.4.2.3
   phosphate + Uridine <=> alpha-D-Ribose 1-phosphate + uracil  (cytoplasm)
   Genes: Paeniclostridium_sordellii_JGS444__.RAST.CDS.1548 or Paeniclostridium_sordellii_JGS444__.RAST.CDS.2468

3. pyrimidine nucleoside phosphorylase cytosine, EC 2.4.2.2
   cytosine + alpha-D-Ribose 1-phosphate <=> Cytidine + phosphate  (cytoplasm)
   Genes: Paeniclostridium_sordellii_JGS444__.RAST.CDS.1548 or Paeniclostridium_sordellii_JGS444__.RAST.CDS.2468

4. Cytidine Deaminase, EC 3.5.4.5
   Cytidine + H2O + H+ => Ammonium + Uridine  (cytoplasm)
   Genes: Paeniclostridium_sordellii_JGS444__.RAST.CDS.253

5. DCMP Deaminase, EC 3.5.4.12
   dCMP + H2O + H+ <=> dUMP + Ammonium  (cytoplasm)
   Genes: Paeniclostridium_sordellii_JGS444__.RAST.CDS.1578

6. 5-Nucleotidase (dUMP), EC 3.1.3.5, 3.1.3.89
   dUMP + H2O => Deoxyuridine + phosphate  (cytoplasm)
   Genes: Paeniclostridium_sordellii_JGS444__.RAST.CDS.1579

7. Deoxycytidine Deaminase, EC 3.5.4.5
   Deoxycytidine + H2O + H+ => Deoxyuridine + Ammonium  (cytoplasm)
   Genes: Paeniclostridium_sordellii_JGS444__.RAST.CDS.253

8. Dihydropyrimidinase (5, 6-Dihydrouracil), EC 3.5.2.2
   5,6-dihydrouracil + H2O => N-carbamoyl-beta-alaninate + H+  (cytoplasm)
   Genes: Paeniclostridium_sordellii_JGS444__.RAST.CDS.2798

9. Dihydropyrimidinase (Dihydrothymine), EC 3.5.2.2
   5,6-dihydrothymine + H2O => 3-Ureidoisobutyrate + H+  (cytoplasm)
   Genes: Paeniclostridium_sordellii_JGS444__.RAST.CDS.2798

10. DUTP Diphosphatase, EC 3.6.1.-, 3.6.1.23, 3.6.1.9
   dUTP + H2O => dUMP + H+ + Diphosphate  (cytoplasm)
   Genes: Paeniclostridium_sordellii_JGS444__.RAST.CDS.3013 or Paeniclostridium_sordellii_JGS444__.RAST.CDS.1060

11. 5-Methylcytosine aminohydrolase, EC 3.5.4.1
   5-Methylcytosine + H2O + H+ => Ammonium + Thymine  (cytoplasm)
   Genes: Paeniclostridium_sordellii_JGS444__.RAST.CDS.746 or Paeniclostridium_sordellii_JGS444__.RAST.CDS.1572

12. P1,P4-Bis(5-nucleosyl)-tetraphosphate nucleotidohydrolase, EC 3.6.1.17
   H2O + P1,P4-Bis(5-uridyl) tetraphosphate; UppppU <=> 2 H+ + UMP + UTP  (cytoplasm)
   Genes: Paeniclostridium_sordellii_JGS444__.RAST.CDS.244

Genes: Paeniclostridium_sordellii_JGS444__.RAST.CDS.746, Paeniclostridium_sordellii_JGS444__.RAST.CDS.1572, Paeniclostridium_sordellii_JGS444__.RAST.CDS.253, Paeniclostridium_sordellii_JGS444__.RAST.CDS.1578, Paeniclostridium_sordellii_JGS444__.RAST.CDS.2798, Paeniclostridium_sordellii_JGS444__.RAST.CDS.3013, Paeniclostridium_sordellii_JGS444__.RAST.CDS.1060, Paeniclostridium_sordellii_JGS444__.RAST.CDS.1579, Paeniclostridium_sordellii_JGS444__.RAST.CDS.1548, Paeniclostridium_sordellii_JGS444__.RAST.CDS.2468, Paeniclostridium_sordellii_JGS444__.RAST.CDS.244

Subsystem: Pyrimidine catabolism